Pathway: Monobactam biosynthesis - Campylobacter jejuni subsp. jejuni NCTC 11168 = ATCC 700819
KEGG pathway cje00261
Organism: Campylobacter jejuni subsp. jejuni NCTC 11168 = ATCC 700819 (Prokaryotes > Bacteria > Campylobacterota > Campylobacter)
Derived from the reference map by orthology, which does not show that the pathway is active here.
Class: Metabolism > Biosynthesis of other secondary metabolites

[Reactions]
L-Aspartate => 4-Phospho-L-aspartate. ATP + L-Aspartate <=> ADP + 4-Phospho-L-aspartate (R00480, EC 2.7.2.4). Catalysed by aspartate kinase: lysC (Cj0582).
Sulfate => Adenylyl sulfate. ATP + Sulfate <=> Diphosphate + Adenylyl sulfate (R00529, EC 2.7.7.4). Catalysed by sulfate adenylyltransferase: Cj1609.
Pyruvate + L-Aspartate 4-semialdehyde => (2S,4S)-4-Hydroxy-2,3,4,5-tetrahydrodipicolinate. L-Aspartate 4-semialdehyde + Pyruvate <=> (2S,4S)-4-Hydroxy-2,3,4,5-tetrahydrodipicolinate + H2O (R10147, EC 4.3.3.7). Catalysed by 4-hydroxy-tetrahydrodipicolinate synthase: dapA (Cj0806).
(2S,4S)-4-Hydroxy-2,3,4,5-tetrahydrodipicolinate => 2,3,4,5-Tetrahydrodipicolinate. 2,3,4,5-Tetrahydrodipicolinate + NAD+ + H2O <=> (2S,4S)-4-Hydroxy-2,3,4,5-tetrahydrodipicolinate + NADH + H+ (R04198, EC 1.17.1.8). Catalysed by 4-hydroxy-tetrahydrodipicolinate reductase: dapB (Cj0197c).
(2S,4S)-4-Hydroxy-2,3,4,5-tetrahydrodipicolinate => 2,3,4,5-Tetrahydrodipicolinate. 2,3,4,5-Tetrahydrodipicolinate + NADP+ + H2O <=> (2S,4S)-4-Hydroxy-2,3,4,5-tetrahydrodipicolinate + NADPH + H+ (R04199, EC 1.17.1.8). Catalysed by 4-hydroxy-tetrahydrodipicolinate reductase: dapB.

[Other genes on the map]
asd (Cj1023c): aspartate-semialdehyde dehydrogenase [K00133; EC 1.2.1.11]
